Organism: Shewanella insulae. Proteins placed by automatic annotation (unreviewed entries).

Sub-pathway: dTMP from thymine
Step 1 of 2: thymidine phosphorylase (EC 2.4.2.4); pyrimidine-nucleoside phosphorylase (EC 2.4.2.2). Genes: deoA (GNT65_08390, A0A6L7HZX7)
  thymidine + phosphate = 2-deoxy-alpha-D-ribose 1-phosphate + thymine [RHEA:16037]

Pathway: dTMP biosynthesis via salvage pathway (pyrimidine metabolism) in Shewanella insulae.
